Organism: Micromonospora costi. Proteins placed by automatic annotation (unreviewed entries).

Member: aconitate hydratase (EC 4.2.1.3). Genes: D7193_12895 (A0A3B0A4N4)
  citrate = D-threo-isocitrate [RHEA:10336]
Member: 3-isopropylmalate dehydratase (EC 4.2.1.33). Genes: leuC (D7193_05230, A0A3B0AB89)
  (2R,3S)-3-isopropylmalate = (2S)-2-isopropylmalate [RHEA:32287]

Pathway: propanoate degradation (organic acid metabolism) in Micromonospora costi.
